Organism: Medicago truncatula
Source: MapMan bin assignment (PLAZA 5.0)

3-deoxy-D-arabino-heptulosonate 7-phosphate (DAHP) synthase (2):
Medtr2g009080 Medtr5g064500

3-dehydroquinate synthase (1):
Medtr5g022580

3-dehydroquinate dehydratase and dehydrogenase (2):
Medtr7g114190, Medtr4g090620

Kinase (1):
Medtr6g033510

3-phosphate (EPSP) synthase (1):
Medtr4g024620

Chorismate synthase (1):
Medtr1g095250

MapMan bin: Amino acid metabolism > biosynthesis > shikimate family > shikimate pathway
Identifier: 4.1.5.1
Parent bin: Amino acid metabolism > biosynthesis > shikimate family
Child terms with annotated genes: Amino acid metabolism > biosynthesis > shikimate family > shikimate pathway > 3-deoxy-D-arabino-heptulosonate 7-phosphate (DAHP) synthase (2); Amino acid metabolism > biosynthesis > shikimate family > shikimate pathway > 3-dehydroquinate synthase (1); Amino acid metabolism > biosynthesis > shikimate family > shikimate pathway > 3-dehydroquinate dehydratase and shikimate dehydrogenase (2); Amino acid metabolism > biosynthesis > shikimate family > shikimate pathway > shikimate kinase (1); Amino acid metabolism > biosynthesis > shikimate family > shikimate pathway > 5-enolpyruvyl-shikimate 3-phosphate (EPSP) synthase (1); Amino acid metabolism > biosynthesis > shikimate family > shikimate pathway > chorismate synthase (1)
